Organism: Celerinatantimonas diazotrophica, genome GCF_914590485.1 (Gammaproteobacteria); 10 of 12 orthologous groups of one pathway present.

- MenF, Isochorismate synthase (COG1169; EC 5.4.4.2): LDO33_RS02295 (WP_131913974.1, 427 aa)
- MenD, 2-succinyl-5-enolpyruvyl-6-hydroxy-3-cyclohexene-1-carboxylate synthase (COG1165; EC 2.2.1.9): LDO33_RS02290 (WP_131913973.1, 564 aa), LDO33_RS14445 (WP_131912029.1, 577 aa)
- MenH, 2-succinyl-6-hydroxy-2,4-cyclohexadiene-1-carboxylate synthase (COG0596; EC 4.2.99.20): LDO33_RS00420 (WP_131913226.1, 248 aa), LDO33_RS00725 (WP_131913170.1, 279 aa), LDO33_RS02285 (WP_131913972.1, 267 aa), LDO33_RS03190 (WP_131914142.1, 251 aa), LDO33_RS06775 (WP_131912986.1, 429 aa), LDO33_RS08200 (WP_131912730.1, 262 aa), LDO33_RS13120 (WP_131911780.1, 609 aa), LDO33_RS15175 (WP_131912582.1, 279 aa), LDO33_RS15550 (WP_165872699.1, 228 aa), LDO33_RS16260 (WP_131912396.1, 254 aa)
- MenC, O-succinylbenzoate synthase (COG1441; EC 4.2.1.113): LDO33_RS02275 (WP_131913970.1, 306 aa)
- MenE/FadK, O-succinylbenzoic acid-CoA ligase (COG0318; EC 6.2.1.26): LDO33_RS01305 (WP_224055032.1, 450 aa), LDO33_RS02270 (WP_131913969.1, 466 aa), LDO33_RS02745 (WP_131914058.1, 1149 aa)
- MenB, 1,4-dihydroxy-2-naphthoyl-CoA synthase (COG0447; EC 4.1.3.36): LDO33_RS02280 (WP_131913971.1, 284 aa)
- FadM, 1,4-dihydroxy-2-naphthoyl-CoA hydrolase (COG0824; EC 3.1.2.28): LDO33_RS06715 (WP_131912993.1, 132 aa)
- MenA, 1,4-dihydroxy-2-naphthoate polyprenyltransferase (COG1575; EC 2.5.1.74): LDO33_RS02300 (WP_131913975.1, 302 aa)
- Add, 6-amino-6-deoxyfutalosine deaminase (COG1816; EC 3.5.4.40): LDO33_RS05160 (WP_131913589.1, 338 aa), LDO33_RS15215 (WP_131912574.1, 336 aa)
- MtnN, Futalosine hydrolase (COG0775; EC 3.2.2.26): LDO33_RS04175 (WP_131913838.1, 232 aa), LDO33_RS16800 (WP_131912304.1, 441 aa)
Not found in this genome: MqnA (COG1427), MqnD (COG2107)

Pathway or system: Menaquinone biosynthesis.
